Methylglyoxal degradation in Rhodobium orientis

Class: Secondary metabolite metabolism. Proteins placed by automatic annotation (unreviewed entries).

Sub-pathway: (R)-lactate from methylglyoxal
Step 2 of 2: hydroxyacylglutathione hydrolase (EC 3.1.2.6). Genes: gloB (CH339_06155, A0A327JPT4)
  an S-(2-hydroxyacyl)glutathione + H2O = a 2-hydroxy carboxylate + glutathione + H(+) [RHEA:21864]
